Protein biosynthesis > organelle machinery > plastidial ribosome > small ribosomal subunit proteome > component psRPS21 or mtRPS21
Punica granatum, MapMan bin assignment (PLAZA 5.0)

Identifier: 17.7.2.2.21
Parent bin: Protein biosynthesis > organelle machinery > plastidial ribosome > small ribosomal subunit proteome

Genes assigned to this bin (3):
- PGR142G2189
- PGR083G2579
- PGR083G2021
